Carbohydrate-active enzymes of one genome, by CAZy family (locus or protein name [GenBank protein]).
Glycoside Hydrolases (GH) in 38 proteins; GlycosylTransferases (GT) in 36 proteins; Polysaccharide Lyases (PL) in 2 proteins; Carbohydrate Esterases (CE) in 12 proteins; Carbohydrate-Binding Modules (CBM) in 16 proteins

GH1 (8): NM966_18640 [UTV32758.1]; NM966_18965 [UTV32819.1]; NM966_09020 [UTV34567.1]; NM966_19040 (AscB) [UTV32834.1]; NM966_19085 (BglA) [UTV34809.1]; NM966_01455 [UTV33159.1]; NM966_18515 [UTV32733.1]; NM966_10905 [UTV31321.1]
GH3 (1): NM966_01025 [UTV33081.1]
GH4 (3): NM966_18335 (LicH) [UTV32699.1]; NM966_03570 (LicH) [UTV33553.1]; NM966_09065 [UTV34576.1]
GH5 (1): NM966_08145 [UTV34402.1]
GH9+CBM3 (1): NM966_08130 [UTV34399.1]
GH10 (1): NM966_08140 [UTV34401.1]
GH11 (1): NM966_09450 [UTV34649.1]
GH13 (1): NM966_03885 (TreC) [UTV33616.1]
GH16 (1): NM966_02825 [UTV33416.1]
GH23 (2): NM966_05785 [UTV33958.1]; NM966_09540 [UTV31061.1]
GH28 (1): NM966_15950 [UTV32245.1]
GH30 (1): NM966_09050 [UTV34573.1]
GH32 (1): NM966_18100 [UTV34799.1]
GH33 (1): NM966_15915 [UTV32238.1]
GH38 (1): NM966_01480 (MngB) [UTV33164.1]
GH42 (1): NM966_18890 [UTV32804.1]
GH43+CBM6 (1): NM966_09055 [UTV34574.1]
GH43+CBM91 (1): NM966_09470 [UTV31047.1]
GH48 (1): NM966_08135 [UTV34400.1]
GH51 (1): NM966_13035 [UTV31718.1]
GH53 (1): NM966_18885 [UTV32803.1]
GH73 (2): NM966_17085 [UTV32462.1]; NM966_14355 [UTV31949.1]
GH105 (1): NM966_13775 [UTV31861.1]
GH126 (1): NM966_02470 [UTV33354.1]
GH171 (1): NM966_01020 [UTV33080.1]
GHnc (1): NM966_14860 [UTV32046.1]
GT1 (1): NM966_16470 [UTV32346.1]
GT2 (14): NM966_18030 [UTV32644.1]; NM966_02485 [UTV33357.1]; NM966_03690 [UTV33577.1]; NM966_03635 [UTV33566.1]; NM966_04255 [UTV33686.1]; NM966_17850 [UTV32608.1]; NM966_18075 [UTV32652.1]; NM966_16750 [UTV32398.1]; NM966_09790 [UTV31109.1]; NM966_17170 [UTV32478.1]; NM966_16395 [UTV32331.1]; NM966_16965 [UTV32440.1]; NM966_16410 [UTV32334.1]; NM966_13945 [UTV31893.1]
GT4 (5): NM966_10205 (BshA) [UTV31188.1]; NM966_16960 [UTV32439.1]; NM966_16405 [UTV32333.1]; NM966_16990 [UTV32444.1]; NM966_16415 [UTV32335.1]
GT26 (1): NM966_17075 [UTV32460.1]
GT28 (2): NM966_07415 (MurG) [UTV34263.1]; NM966_09955 [UTV31142.1]
GT51 (4): NM966_17800 [UTV32599.1]; NM966_05125 [UTV33831.1]; NM966_10140 [UTV31175.1]; NM966_15160 [UTV32101.1]
GT119 (5): NM966_14245 (RodA) [UTV31928.1]; NM966_18140 [UTV32664.1]; NM966_07410 (SpovE) [UTV34262.1]; NM966_14250 (FtsW) [UTV31929.1]; NM966_07220 (FtsW) [UTV34230.1]
GT122 (1): NM966_16400 [UTV32332.1]
GTnc (3): NM966_03640 [UTV33567.1]; NM966_18000 [UTV32638.1]; NM966_03630 [UTV33565.1]
PL1 (1): NM966_18395 [UTV32711.1]
PL9 (1): NM966_18320 [UTV32696.1]
CE4 (6): NM966_00975 (PdaB) [UTV33076.1]; NM966_03980 (PdaA) [UTV33634.1]; NM966_08205 [UTV34714.1]; NM966_16460 [UTV32344.1]; NM966_11840 [UTV31497.1]; NM966_11910 [UTV31509.1]
CE7 (1): NM966_01940 [UTV33251.1]
CE8 (1): NM966_09355 [UTV34630.1]
CE9 (1): NM966_16655 (NagA) [UTV32379.1]
CE12 (1): NM966_04125 [UTV33660.1]
CE14 (1): NM966_10210 (Bshb1) [UTV31189.1]
CEnc (1): NM966_05965 [UTV33992.1]
CBM50 (8): NM966_06830 [UTV34160.1]; NM966_19790 [UTV34838.1]; NM966_06130 [UTV34024.1]; NM966_12515 (SafA) [UTV31622.1]; NM966_10520 [UTV31250.1]; NM966_14855 [UTV32045.1]; NM966_10485 [UTV31244.1]; NM966_12655 [UTV31647.1]
CBM50+CBM50 (2): NM966_04825 [UTV33774.1]; NM966_09570 [UTV31067.1]
CBM50+CBM50+CBM50+CBM50 (1): NM966_09655 [UTV31083.1]
CBM50+CBM50+GH18 (1): NM966_00115 (fragment) [UTV34652.1]
CBM63 (1): NM966_10800 [UTV34731.1]

This is Bacillus altitudinis B12.